One subsystem of EMBL GEMs Vagococcus lutrae LBD1, a genome-scale metabolic model of Vagococcus lutrae LBD1: 3 reactions and 1 gene.
The model file names no subsystems; reactions are grouped by the subsystem or pathway that their identifiers have in BiGG, VMH, KEGG or MetaCyc, so a group may be only a fragment of its pathway.

- ATP + (R)-Glycerate -> 3-Phospho-D-glycerate + ADP + H+ in the cytosol. Glycerate kinase (EC 2.7.1.31), no gene assigned.
- Glyoxylate + H+ + Nicotinamide adenine dinucleotide - reduced -> Glycolate + Nicotinamide adenine dinucleotide in the cytosol. Glycolate dehydrogenase (NAD) (EC 1.1.1.79), encoded by WP_023606408.1.
- Glyoxylate + H+ + Nicotinamide adenine dinucleotide phosphate - reduced -> Glycolate + Nicotinamide adenine dinucleotide phosphate in the cytosol. Glycolate dehydrogenase (NADP) (EC 1.1.1.79), encoded by WP_023606408.1.

Subsystem: Glyoxylate Metabolism